Ethylene Glycol Degradation (PW354294)

Organism: Bacteroides xylanisolvens XB1A
Category: Metabolic
Propagated by homology from PW002093

Summary
Ethylene glycol, or 1,2-ethanediol, is used to produce substances such as plastics, solvents, surfactants, explosives and cosmetics. Many of these are discarded into waste treatment and landfills. Both aerobic and anaerobic microorganisms can degrade ethylene glycol. While ethylene glycol cannot be used as a carbon source by wild-type E.coli, it can be utilized by isolated mutant strains. These strains contain two regulatory mutations: a mutation that increases propanediol oxidoreductase levels which functions to metabolize propanediol, and increased activity of Glycolaldehyde dehydrogenase to produce glycolate from glycolaldehyde.

Compounds and other labels in the diagram
Ethylene glycol; Glycolaldehyde; Glycolic acid; Hydrogen Ion; NAD; NADH; Water